A KEGG organism pathway
Organism: Mycobacterium saskatchewanense (Prokaryotes > Bacteria > Actinomycetota > Mycobacterium)
Projected from a reference pathway through KEGG orthologs, so not all of it need apply to this organism.

Reactions:
  UDP-N-acetyl-alpha-D-glucosamine => UDP-N-acetyl-3-(1-carboxyvinyl)-D-glucosamine. Phosphoenolpyruvate + UDP-N-acetyl-alpha-D-glucosamine <=> UDP-N-acetyl-3-(1-carboxyvinyl)-D-glucosamine + Orthophosphate (R00660, EC 2.5.1.7). Catalysed by UDP-N-acetylglucosamine 1-carboxyvinyltransferase: murA (MSAS_19450).
  UDP-N-acetyl-3-(1-carboxyvinyl)-D-glucosamine => UDP-N-acetylmuramate. UDP-N-acetylmuramate + NAD+ <=> UDP-N-acetyl-3-(1-carboxyvinyl)-D-glucosamine + NADH + H+ (R03191, EC 1.3.1.98). Catalysed by UDP-N-acetylmuramate dehydrogenase: murB (MSAS_42050).
  UDP-N-acetylmuramate => UDP-N-acetylmuramoyl-L-alanine. ATP + UDP-N-acetylmuramate + L-Alanine <=> ADP + Orthophosphate + UDP-N-acetylmuramoyl-L-alanine (R03193, EC 6.3.2.8). Catalysed by UDP-N-acetylmuramate--alanine ligase: murC (MSAS_11030).
  UDP-N-acetylmuramoyl-L-alanine => UDP-N-acetylmuramoyl-L-alanyl-D-glutamate. ATP + UDP-N-acetylmuramoyl-L-alanine + D-Glutamate <=> ADP + Orthophosphate + UDP-N-acetylmuramoyl-L-alanyl-D-glutamate (R02783, EC 6.3.2.9). Catalysed by UDP-N-acetylmuramoylalanine--D-glutamate ligase: murD (MSAS_11060).
  UDP-N-acetylmuramoyl-L-alanyl-gamma-D-glutamyl-L-lysine + D-Alanyl-D-alanine => UDPMurNAc(oyl-L-Ala-D-gamma-Glu-L-Lys-D-Ala-D-Ala). ATP + UDP-N-acetylmuramoyl-L-alanyl-gamma-D-glutamyl-L-lysine + D-Alanyl-D-alanine <=> ADP + Orthophosphate + UDPMurNAc(oyl-L-Ala-D-gamma-Glu-L-Lys-D-Ala-D-Ala) (R04573, EC 6.3.2.10). Catalysed by UDP-N-acetylmuramoyl-tripeptide--D-alanyl-D-alanine ligase: murF (MSAS_11080).
  UDPMurNAc(oyl-L-Ala-D-gamma-Glu-L-Lys-D-Ala-D-Ala) + di-trans,poly-cis-Undecaprenyl phosphate => MurAc(oyl-L-Ala-D-gamma-Glu-L-Lys-D-Ala-D-Ala)-diphospho-undecaprenol. UDPMurNAc(oyl-L-Ala-D-gamma-Glu-L-Lys-D-Ala-D-Ala) + di-trans,poly-cis-Undecaprenyl phosphate <=> UMP + MurAc(oyl-L-Ala-D-gamma-Glu-L-Lys-D-Ala-D-Ala)-diphospho-undecaprenol (R05629, EC 2.7.8.13). Catalysed by phospho-N-acetylmuramoyl-pentapeptide-transferase: mraY (MSAS_11070).
  MurAc(oyl-L-Ala-D-gamma-Glu-L-Lys-D-Ala-D-Ala)-diphospho-undecaprenol => Undecaprenyl-diphospho-N-acetylmuramoyl-(N-acetylglucosamine)-L-alanyl-gamma-D-glutamyl-L-lysyl-D-alanyl-D-alanine. MurAc(oyl-L-Ala-D-gamma-Glu-L-Lys-D-Ala-D-Ala)-diphospho-undecaprenol + UDP-N-acetyl-alpha-D-glucosamine <=> Undecaprenyl-diphospho-N-acetylmuramoyl-(N-acetylglucosamine)-L-alanyl-gamma-D-glutamyl-L-lysyl-D-alanyl-D-alanine + UDP (R05662, EC 2.4.1.227). Catalysed by UDP-N-acetylglucosamine--N-acetylmuramyl-(pentapeptide) pyrophosphoryl-undecaprenol N-acetylglucosamine transferase: murG (MSAS_11040).
  Undecaprenyl-diphospho-N-acetylmuramoyl-(N-acetylglucosamine)-L-alanyl-gamma-D-glutamyl-L-lysyl-D-alanyl-D-alanine => Undecaprenyl-diphospho-N-acetylmuramoyl-(N-acetylglucosamine)-L-alanyl-D-isoglutaminyl-L-lysyl-D-alanyl-D-alanine. ATP + Undecaprenyl-diphospho-N-acetylmuramoyl-(N-acetylglucosamine)-L-alanyl-gamma-D-glutamyl-L-lysyl-D-alanyl-D-alanine + Ammonia <=> ADP + Orthophosphate + Undecaprenyl-diphospho-N-acetylmuramoyl-(N-acetylglucosamine)-L-alanyl-D-isoglutaminyl-L-lysyl-D-alanyl-D-alanine (R05030, EC 6.3.5.13). Catalysed by lipid II isoglutaminyl synthase (glutamine-hydrolysing): cobQ2 (MSAS_31210); lipid II isoglutaminyl synthase (glutamine-hydrolysing): MSAS_31200.
  UDP-N-acetylmuramoyl-L-alanyl-D-glutamate => UDP-N-acetylmuramoyl-L-alanyl-gamma-D-glutamyl-meso-2,6-diaminopimelate. ATP + UDP-N-acetylmuramoyl-L-alanyl-D-glutamate + meso-2,6-Diaminoheptanedioate <=> ADP + Orthophosphate + UDP-N-acetylmuramoyl-L-alanyl-gamma-D-glutamyl-meso-2,6-diaminopimelate (R02788, EC 6.3.2.13). Catalysed by UDP-N-acetylmuramoyl-L-alanyl-D-glutamate--2,6-diaminopimelate ligase: murE (MSAS_11090).
  UDP-N-acetylmuramoyl-L-alanyl-gamma-D-glutamyl-meso-2,6-diaminopimelate + D-Alanyl-D-alanine => UDP-N-acetylmuramoyl-L-alanyl-D-glutamyl-6-carboxy-L-lysyl-D-alanyl-D-alanine. ATP + UDP-N-acetylmuramoyl-L-alanyl-gamma-D-glutamyl-meso-2,6-diaminopimelate + D-Alanyl-D-alanine <=> ADP + Orthophosphate + UDP-N-acetylmuramoyl-L-alanyl-D-glutamyl-6-carboxy-L-lysyl-D-alanyl-D-alanine (R04617, EC 6.3.2.10). Catalysed by UDP-N-acetylmuramoyl-tripeptide--D-alanyl-D-alanine ligase: murF.
  UDP-N-acetylmuramoyl-L-alanyl-D-glutamyl-6-carboxy-L-lysyl-D-alanyl-D-alanine + di-trans,poly-cis-Undecaprenyl phosphate => Undecaprenyl-diphospho-N-acetylmuramoyl-L-alanyl-D-glutamyl-meso-2,6-diaminopimeloyl-D-alanyl-D-alanine. UDP-N-acetylmuramoyl-L-alanyl-D-glutamyl-6-carboxy-L-lysyl-D-alanyl-D-alanine + di-trans,poly-cis-Undecaprenyl phosphate <=> UMP + Undecaprenyl-diphospho-N-acetylmuramoyl-L-alanyl-D-glutamyl-meso-2,6-diaminopimeloyl-D-alanyl-D-alanine (R05630, EC 2.7.8.13). Catalysed by phospho-N-acetylmuramoyl-pentapeptide-transferase: mraY.
  Undecaprenyl-diphospho-N-acetylmuramoyl-L-alanyl-D-glutamyl-meso-2,6-diaminopimeloyl-D-alanyl-D-alanine => Undecaprenyl-diphospho-N-acetylmuramoyl-(N-acetylglucosamine)-L-alanyl-D-glutamyl-meso-2,6-diaminopimeloyl-D-alanyl-D-alanine. Undecaprenyl-diphospho-N-acetylmuramoyl-L-alanyl-D-glutamyl-meso-2,6-diaminopimeloyl-D-alanyl-D-alanine + UDP-N-acetyl-alpha-D-glucosamine <=> Undecaprenyl-diphospho-N-acetylmuramoyl-(N-acetylglucosamine)-L-alanyl-D-glutamyl-meso-2,6-diaminopimeloyl-D-alanyl-D-alanine + UDP (R05032, EC 2.4.1.227). Catalysed by UDP-N-acetylglucosamine--N-acetylmuramyl-(pentapeptide) pyrophosphoryl-undecaprenol N-acetylglucosamine transferase: murG.
  UDP-N-acetyl-3-(1-carboxyvinyl)-D-glucosamine => UDP-N-acetylmuramate. UDP-N-acetylmuramate + NADP+ <=> UDP-N-acetyl-3-(1-carboxyvinyl)-D-glucosamine + NADPH + H+ (R03192, EC 1.3.1.98). Catalysed by UDP-N-acetylmuramate dehydrogenase: murB.
  D-Alanine <=> D-Alanyl-D-alanine. ATP + 2 D-Alanine <=> ADP + Orthophosphate + D-Alanyl-D-alanine (R01150, EC 6.3.2.4). Catalysed by D-alanine-D-alanine ligase: ddl (MSAS_53390).
  di-trans,poly-cis-Undecaprenyl diphosphate => di-trans,poly-cis-Undecaprenyl phosphate. di-trans,poly-cis-Undecaprenyl diphosphate + H2O <=> di-trans,poly-cis-Undecaprenyl phosphate + Orthophosphate (R05627, EC 3.6.1.27). Catalysed by undecaprenyl-diphosphatase: bacA_2 (MSAS_07380).

Other genes on the map:
  pbpB (MSAS_11120): penicillin-binding protein PbpB [K03587; EC 3.4.16.4]
  pbpA (MSAS_33790): penicillin-binding protein [K05364]
  MSAS_47120: D-alanyl-D-alanine carboxypeptidase [K07258; EC 3.4.16.4]
  dacB2 (MSAS_53790): D-alanyl-D-alanine carboxypeptidase [K07258; EC 3.4.16.4]
  MSAS_29910: D-alanyl-D-alanine carboxypeptidase/D-alanyl-D-alanine-endopeptidase [K07259; EC 3.4.16.4, 3.4.21.-]
  MSAS_39250: D-alanyl-D-alanine carboxypeptidase [K07260; EC 3.4.17.14]

The pathway described above: Peptidoglycan biosynthesis - Mycobacterium saskatchewanense
KEGG pathway msak00550
Class: Metabolism > Glycan biosynthesis and metabolism
